Organism: Zea mays
Source: MapMan bin assignment (MapMan store resource 537)

Genes assigned to this bin (82):
LOC103632136, LOC100192457, LOC103645181, LOC100281295, LOC100272413, LOC542097, LOC542184, LOC103627498, LOC100285966, LOC103654854, LOC100281327, LOC100279803, LOC103630552, LOC103637985, LOC103641601, LOC100193143, LOC103649554, LOC100191919, LOC100275504, LOC100193610, Zm00001d043204, LOC109944572, LOC103645487, LOC100280582, LOC103642141,
LOC100283060, LOC100273192, LOC103650960, LOC103654172, LOC100282305, LOC100285811, LOC103636999, LOC103628116, LOC100384698, Zm00001d007033, Zm00001d045262, LOC103628665, LOC100273194, LOC103634995, LOC100281172, LOC100192050, LOC100279571, LOC100286307, LOC100282307, Zm00001d039019, LOC103642046, LOC100283213, LOC103628663, LOC100383396, LOC103642291,
LOC109943658, LOC100280929, LOC100283393, LOC100384381, LOC103655274, LOC100274398, LOC100284306, LOC103632382, LOC100280718, LOC103633756, LOC103631727, LOC100286032, LOC103629778, Zm00001d036251, LOC118473188, LOC103647769, LOC103646120, LOC100272603, LOC103630553, LOC100281797, Zm00001d021214, LOC100282192, LOC103638685, LOC103653865, LOC100384725,
LOC103630419, EREB46, LOC103647925, LOC100285687, LOC100280953, LOC103647485, LOC100283357

MapMan bin: RNA biosynthesis > transcriptional regulation > AP2/ERF  transcription factor superfamily > transcription factor (ERF)
Identifier: 15.5.7.1
Parent bin: RNA biosynthesis > transcriptional regulation > AP2/ERF  transcription factor superfamily
